# Biotin metabolism - Leuconostoc kimchii
KEGG pathway lki00780
Organism: Leuconostoc kimchii (Prokaryotes > Bacteria > Bacilli > Leuconostoc)
Derived from the reference map by orthology, which does not show that the pathway is active here.
Only part of this genome's gene assignments is listed here.
Class: Metabolism > Metabolism of cofactors and vitamins

Biotin (vitamin H or vitamin B7) is the essential cofactor of biotin-dependent carboxylases, such as pyruvate carboxylase and acetyl-CoA carboxylase. Mammals cannot synthesize biotin, while in bacteria, fungi, and plants it is synthesized from pimelate thioester through different pathways. In E. coli and many organisms, pimelate thioester is derived from malonyl-ACP. The pathway starts with the methylation to malonyl-ACP methyl ester, followed by the fatty acid chain elongation cycle to form pimeloyl-ACP methyl ester, which is then demethylated to form pimeloyl-ACP. Pimeloyl-ACP is converted to biotin through the final four steps in the biotin bicyclic ring assembly, which are conserved among biotin-producing organisms. In B. subtilis, biotin is derived from pimeloyl-ACP formed by oxidative cleavage of long-chain acyl-ACPs. Some bacteria synthesize biotin from pimeloyl-CoA derived from pimelate. Biotin is covalently attached to biotin-dependent carboxylase by biotin protein ligase, also known as holocarboxylase synthase in mammals, to form an active holocarboxylase. After degradation of the biotinylated carboxylase into biocytin, it is further degraded by biotinidase to release free biotin, which is recycled in holocarboxylase synthesis. Biotin is catabolized by beta-oxidation of the valeric acid side chain or oxidation of sulfur in the heterocyclic ring.

Pimeloyl-ACP biosynthesis, BioC-BioH pathway, malonyl-ACP => pimeloyl-ACP (module M00572, partly present):
Step 1: Malonyl-[acyl-carrier protein] => Malonyl-[acp] methyl ester. Reaction R09543.
Step 2: Malonyl-[acp] methyl ester => 3-Ketoglutaryl-[acp] methyl ester. Malonyl-[acp] methyl ester + Malonyl-[acyl-carrier protein] <=> 3-Ketoglutaryl-[acp] methyl ester + CO2 + Acyl-carrier protein (R10115, EC 2.3.1.179). Catalysed by 3-oxoacyl-[acyl-carrier-protein] synthase II: LKI_05285.
Step 3: 3-Ketoglutaryl-[acp] methyl ester => 3-Hydroxyglutaryl-[acp] methyl ester. 3-Ketoglutaryl-[acp] methyl ester + NADPH + H+ <=> 3-Hydroxyglutaryl-[acp] methyl ester + NADP+ (R10116, EC 1.1.1.100). Catalysed by 3-oxoacyl-[acyl-carrier protein] reductase: fabG (LKI_05280), LKI_10080.
Step 4: 3-Hydroxyglutaryl-[acp] methyl ester => Enoylglutaryl-[acp] methyl ester. 3-Hydroxyglutaryl-[acp] methyl ester <=> Enoylglutaryl-[acp] methyl ester + H2O (R10117, EC 4.2.1.59). Catalysed by 3-hydroxyacyl-[acyl-carrier-protein] dehydratase: LKI_05295.
Step 5: Enoylglutaryl-[acp] methyl ester => Glutaryl-[acp] methyl ester. Enoylglutaryl-[acp] methyl ester + NADPH + H+ <=> Glutaryl-[acp] methyl ester + NADP+ (R10118, EC 1.3.1.10). Catalysed by enoyl-[acyl-carrier protein] reductase I: LKI_04040.
Step 6: Glutaryl-[acp] methyl ester => 3-Ketopimeloyl-[acp] methyl ester. Glutaryl-[acp] methyl ester + Malonyl-[acyl-carrier protein] <=> 3-Ketopimeloyl-[acp] methyl ester + CO2 + Acyl-carrier protein (R10119, EC 2.3.1.179). Catalysed by 3-oxoacyl-[acyl-carrier-protein] synthase II: LKI_05285.
Step 7: 3-Ketopimeloyl-[acp] methyl ester => 3-Hydroxypimeloyl-[acp] methyl ester. 3-Ketopimeloyl-[acp] methyl ester + NADPH + H+ <=> 3-Hydroxypimeloyl-[acp] methyl ester + NADP+ (R10120, EC 1.1.1.100). Catalysed by 3-oxoacyl-[acyl-carrier protein] reductase: fabG, LKI_10080.
Step 8: 3-Hydroxypimeloyl-[acp] methyl ester => Enoylpimeloyl-[acp] methyl ester. 3-Hydroxypimeloyl-[acp] methyl ester <=> Enoylpimeloyl-[acp] methyl ester + H2O (R10121, EC 4.2.1.59). Catalysed by 3-hydroxyacyl-[acyl-carrier-protein] dehydratase: LKI_05295.
Step 9: Enoylpimeloyl-[acp] methyl ester => Pimeloyl-[acyl-carrier protein] methyl ester. Enoylpimeloyl-[acp] methyl ester + NADPH + H+ <=> Pimeloyl-[acyl-carrier protein] methyl ester + NADP+ (R10122, EC 1.3.1.10). Catalysed by enoyl-[acyl-carrier protein] reductase I: LKI_04040.
Step 10: Pimeloyl-[acyl-carrier protein] methyl ester => Pimeloyl-[acyl-carrier protein]. Reaction R09725.

Further reactions:
  8-Amino-7-oxononanoate => 7,8-Diaminononanoate. L-Lysine + 8-Amino-7-oxononanoate <=> L-2-Aminoadipate 6-semialdehyde + 7,8-Diaminononanoate (R10699, EC 2.6.1.105). Catalysed by lysine---8-amino-7-oxononanoate aminotransferase: LKI_05230.
  7,8-Diaminononanoate => Dethiobiotin. ATP + 7,8-Diaminononanoate + CO2 <=> ADP + Orthophosphate + Dethiobiotin (R03182, EC 6.3.3.3). Catalysed by dethiobiotin synthetase: bioD (LKI_05235).
  8-Amino-7-(carboxyamino)nonanoate => Dethiobiotin. 8-Amino-7-(carboxyamino)nonanoate + ATP <=> Dethiobiotin + ADP + Orthophosphate (R12934, EC 6.3.3.3). Catalysed by dethiobiotin synthetase: bioD.
